A KEGG organism pathway
Organism: Methylococcus mesophilus (Prokaryotes > Bacteria > other Gammaproteobacteria > Methylococcus)
The steps and any description are KEGG's general ones. This genome's genes are matched to them by orthology.

Genes:
- dnaQ (OOT43_07245): DNA polymerase III subunit epsilon [K02342; EC 2.7.7.7]
- dnaE (OOT43_03500): DNA polymerase III subunit alpha [K02337; EC 2.7.7.7]
- dnaX (OOT43_03230): DNA polymerase III subunit gamma/tau [K02343; EC 2.7.7.7]
- OOT43_05585: DNA polymerase III subunit delta' [K02341; EC 2.7.7.7]
- holA (OOT43_01705): DNA polymerase III subunit delta [K02340; EC 2.7.7.7]
- OOT43_20140: DNA polymerase III subunit chi [K02339; EC 2.7.7.7]
- dnaN (OOT43_13165): DNA polymerase III subunit beta [K02338; EC 2.7.7.7]
- dnaB (OOT43_04255): replicative DNA helicase [K02314; EC 5.6.2.3]
- dnaG (OOT43_13490): DNA primase [K02316; EC 2.7.7.101]
- ssb (OOT43_15070): single-stranded DNA-binding protein [K03111]
- rnhA (OOT43_07250): ribonuclease HI [K03469; EC 3.1.26.4]
- OOT43_07910: ribonuclease HII [K03470; EC 3.1.26.4]
- polA (OOT43_15985): DNA polymerase I [K02335; EC 2.7.7.7]
- ligA (OOT43_07885): NAD-dependent DNA ligase LigA [K01972; EC 6.5.1.2]

The pathway described above: DNA replication - Methylococcus mesophilus
KEGG pathway mmeo03030
Class: Genetic Information Processing > Replication and repair

A complex network of interacting proteins and enzymes is required for DNA replication. Generally, DNA replication follows a multistep enzymatic pathway. At the DNA replication fork, a DNA helicase (DnaB or MCM complex) precedes the DNA synthetic machinery and unwinds the duplex parental DNA in cooperation with the SSB or RPA. On the leading strand, replication occurs continuously in a 5 to 3 direction, whereas on the lagging strand, DNA replication occurs discontinuously by synthesis and joining of short Okazaki fragments. In prokaryotes, the leading strand replication apparatus consists of a DNA polymerase (pol III core), a sliding clamp (beta), and a clamp loader (gamma delta complex). The DNA primase (DnaG) is needed to form RNA primers. Normally, during replication of the lagging-strand DNA template, an RNA primer is removed either by an RNase H or by the 5 to 3 exonuclease activity of DNA pol I, and the DNA ligase joins the Okazaki fragments. In eukaryotes, three DNA polymerases (alpha, delta, and epsilon) have been identified. DNA primase forms a permanent complex with DNA polymerase alpha. PCNA and RFC function as a clamp and a clamp loader. FEN 1 and RNase H1 remove the RNA from the Okazaki fragments and DNA ligase I joins the DNA.
